Chorismate biosynthesis in Physcomitrium patens

Organism: Physcomitrium patens. PlantSEED functional roles with their genes and reactions; genes were assigned by protein similarity to curated Arabidopsis enzymes.

2-keto-3-deoxy-D-arabino-heptulosonate-7-phosphate synthase II (EC 2.5.1.54)
  genes: Phpat.014G053100.1, Phpat.011G022000.1, Phpat.007G086300.1, Phpat.002G145700.1, Phpat.002G122500.1, Phpat.001G026400.1, Phpat.001G126700.1
  H2O + Phosphoenolpyruvate + D-Erythrose4-phosphate => Phosphate + DAHP
3-dehydroquinate synthase (EC 4.2.3.4)
  genes: Phpat.013G081700.1
  DAHP => Phosphate + 5-Dehydroquinate
3-dehydroquinate dehydratase I (EC 4.2.1.10)
  genes: Phpat.003G094300.1
  5-Dehydroquinate <=> H2O + 3-Dehydroshikimate
Shikimate 5-dehydrogenase I alpha (EC 1.1.1.25)
  genes: Phpat.003G094300.1
  NADP + Shikimate <=> NADPH + H+ + 3-Dehydroshikimate
Shikimate kinase I (EC 2.7.1.71)
  genes: Phpat.013G055100.1
  ATP + Shikimate <=> ADP + H+ + 3-phosphoshikimate
5-Enolpyruvylshikimate-3-phosphate synthase (EC 2.5.1.19)
  genes: Phpat.023G037800.1, Phpat.020G063100.1
  Phosphoenolpyruvate + 3-phosphoshikimate <=> Phosphate + 5-O--1-Carboxyvinyl-3-phosphoshikimate
Chorismate synthase (EC 4.2.3.5)
  genes: Phpat.001G145300.1
  5-O--1-Carboxyvinyl-3-phosphoshikimate => Phosphate + Chorismate

Class: Amino acids

MetaCyc pathways covered: chorismate biosynthesis I; chorismate biosynthesis from 3-dehydroquinate